Organism: Roseobacter denitrificans OCh 114. Proteins placed by automatic annotation (unreviewed entries).

Sub-pathway: (S)-dihydroorotate from bicarbonate
Step 1 of 3: carbamoyl-phosphate synthase (glutamine-hydrolyzing) (EC 6.3.5.5); glutaminase (EC 3.5.1.2). Genes: carA (RD1_1963, Q168M2)
  hydrogencarbonate + L-glutamine + 2 ATP + H2O = carbamoyl phosphate + L-glutamate + 2 ADP + phosphate + 2 H(+) [RHEA:18633]
  L-glutamine + H2O = L-glutamate + NH4(+) [RHEA:15889]
Step 1 of 3: carbamoyl-phosphate synthase (glutamine-hydrolyzing) (EC 6.3.5.5); carbamoyl-phosphate synthase (ammonia) (EC 6.3.4.16). Genes: carB (RD1_3490, Q162W9)
  hydrogencarbonate + L-glutamine + 2 ATP + H2O = carbamoyl phosphate + L-glutamate + 2 ADP + phosphate + 2 H(+) [RHEA:18633]
  hydrogencarbonate + NH4(+) + 2 ATP = carbamoyl phosphate + 2 ADP + phosphate + 2 H(+) [RHEA:18029]

Sub-pathway: orotate from (S)-dihydroorotate (quinone route)
Step 1 of 1: dihydroorotate dehydrogenase (quinone) (EC 1.3.5.2). Genes: RD1_3961 (Q161C8)
  (S)-dihydroorotate + a quinone = orotate + a quinol [RHEA:30187]

Sub-pathway: UMP from orotate
Step 2 of 2: orotidine-5'-phosphate decarboxylase (EC 4.1.1.23). Genes: pyrF (RD1_0720, Q16C82)
  orotidine 5'-phosphate + H(+) = UMP + CO2 [RHEA:11596]

Pathway: UMP biosynthesis via de novo pathway (pyrimidine metabolism) in Roseobacter denitrificans OCh 114.
